MapMan bin: Solute transport > primary active transport > V-type ATPase complex > peripheral V1 subcomplex > subunit C
Species: Beta vulgaris subsp. vulgaris
Database: MapMan bin assignment (MapMan store resource 534)
Identifier: 24.1.1.2.3
Parent bin: Solute transport > primary active transport > V-type ATPase complex > peripheral V1 subcomplex

Genes assigned to this bin (1):
- bv3_066890_xqtu
